4-aminobutanoate degradation I

Organism: Quercus lobata
Source: ValleyoakCyc enzyme list, placed on PMN pathways by enzyme name (computationally predicted pathway/genome database)

Steps:
1. 4-aminobutanoate + 2-oxoglutarate => succinate semialdehyde + L-glutamate (EC 2.6.1.19; GABATRANSAM-RXN)
   enzyme: 4-aminobutyrate aminotransferase, encoded by QL04P061858, QL04P061990
2. succinate semialdehyde + H2O + NAD+ => succinate + NADH + 2 H+ (EC 1.2.1.24; SUCCINATE-SEMIALDEHYDE-DEHYDROGENASE-RXN)
   enzyme: succinate semialdehyde dehydrogenase (NAD+), encoded by QL04P094021

Genes (3): QL04P061858, QL04P061990, QL04P094021

Identifier: PWY-6535
Synonyms: γ-amino-butyrate shunt; GABA degradation; 4-aminobutyrate degradation I; 4-aminobutanoic acid degradation I
Pathway class: 4-Aminobutanoate Degradation
Part of: GABA shunt II
Linked pathways: 4-aminobutanoate -> putrescine degradation I -> putrescine degradation II; succinate -> TCA cycle I (prokaryotic)
Evidence in the reference record: experimental

Summary (from the reference record of this pathway):
General Background 4-aminobutanoate (GABA) is the major inhibitory neurotransmitter in the mammalian brain. Recent findings suggest that GABA has a role as a signal molecule in plants as well [PMID 15003233]. In animals and plants GABA is produced by the cytosolic enzyme glutamate decarboxylase. The most common path for GABA degradation involves transamination to succinate semialdehyde, followed by oxidation to succinate. Diiferent variants of both enzymes are known. The amino-group acceptor for the transamination can be either 2-oxoglutarate (e.g. in mammalian brain [PMID 13044808]) or pyruvate (e.g. in the plant Arabidopsis thaliana ler ). Different variants of the second enzyme, succinate semialdehyde dehydrogenase, were shown to possess different cofactor requirement, for either NAD+, NADP+, or NAD(P)+. The action of glutamate decarboxylase, γ-aminobutyrate aminotransferase and succinate semialdehyde dehydrogenase, combined, defines a short pathway known as the "GABA shunt", since it can channel glutamate into the TCA cycle I (prokaryotic), bypassing two steps of that cycle. While there is no evidence for a special role for GABA in bacteria, the capabillity to degrade it exists in many strains. GABA is present in the environment as a product of plant and animal tissue decay, and many bacteria can synthesize GABA as an intermediate in the degradation of putrescine (see putrescine degradation). The first indication for a bacterial pathway for GABA degradation was found in Pseudomonas fluorescens [PMID 13654294, 13654295]. While some organisms, like Pseudomonas fluorescens, can grow on GABA as the sole carbon and nitrogen source, others, such as Bacillus subtilis, can grow on it only as a nitrogen source [PMID 8951816, 12123465]. About This Pathway This variant of the pathway includes a 2-oxoglutarate-dependent 4-aminobutyrate transaminase and an NAD+-dependent dehydrogenase. This combination of enzymes has been documented in bacteria and animals and in some plants. The transaminase found in animals and bacteria utilizes 2-oxoglutarate (e.g. in mammalian brain [PMID 13044808]). While this form of enzyme appears to be a minor form in plants, studies of ripening tomatoes have shown that in this plant 2-oxoglutarate-dependent activity is significantly higher (4200 times) than pyruvate-dependent activity [PMID 18713763]. Regarding the hydrogenase, NAD-specific variant have been studied from many bacteria, fungi, plants and animals [PMID 6995433, 18713763, 3190233].
